Organism: Populus trichocarpa
Source: PlantRegMap (part 2 of 2)
Method: promoter scan with the factor's binding motif, no further support

Genes with the motif in their promoter, continued:
Potri.008G152700 Potri.008G154200 Potri.008G154300 Potri.008G155800 Potri.008G156100 Potri.008G157300 Potri.008G158700 Potri.008G163400 Potri.008G167300 Potri.008G170600 Potri.008G173200 Potri.008G176300 Potri.008G178200 Potri.008G179000 Potri.008G185200 Potri.008G185400 Potri.008G196300 Potri.008G202300 Potri.008G204500 Potri.008G204600 Potri.008G205000 Potri.008G205900 Potri.008G206100 Potri.008G214900 Potri.008G222600
Potri.008G223100 Potri.008G224700 Potri.009G000200 Potri.009G000400 Potri.009G000600 Potri.009G002200 Potri.009G002600 Potri.009G004100 Potri.009G007700 Potri.009G008300 Potri.009G008800 Potri.009G010800 Potri.009G012500 Potri.009G013700 Potri.009G014300 Potri.009G015400 Potri.009G015900 Potri.009G019000 Potri.009G022400 Potri.009G025500 Potri.009G028600 Potri.009G028800 Potri.009G035200 Potri.009G036600 Potri.009G049300
Potri.009G050000 Potri.009G050600 Potri.009G051100 Potri.009G051800 Potri.009G051900 Potri.009G054400 Potri.009G055500 Potri.009G055600 Potri.009G057300 Potri.009G057600 Potri.009G063600 Potri.009G065700 Potri.009G067800 Potri.009G068400 Potri.009G069700 Potri.009G070100 Potri.009G074500 Potri.009G074600 Potri.009G078800 Potri.009G080400 Potri.009G082600 Potri.009G082900 Potri.009G083500 Potri.009G084400 Potri.009G084600
Potri.009G086100 Potri.009G086800 Potri.009G090900 Potri.009G092600 Potri.009G093000 Potri.009G096600 Potri.009G099900 Potri.009G100600 Potri.009G101200 Potri.009G101800 Potri.009G102700 Potri.009G105700 Potri.009G107600 Potri.009G109800 Potri.009G110200 Potri.009G110400 Potri.009G110500 Potri.009G110700 Potri.009G112800 Potri.009G116300 Potri.009G120200 Potri.009G121600 Potri.009G121900 Potri.009G122000 Potri.009G122200
Potri.009G127800 Potri.009G128100 Potri.009G128400 Potri.009G129600 Potri.009G129700 Potri.009G131000 Potri.009G132600 Potri.009G133000 Potri.009G133300 Potri.009G133500 Potri.009G134600 Potri.009G135500 Potri.009G135700 Potri.009G138700 Potri.009G138900 Potri.009G148800 Potri.009G152800 Potri.009G154300 Potri.009G155600 Potri.009G156500 Potri.009G157800 Potri.009G159300 Potri.009G164900 Potri.009G166900 Potri.009G167300
Potri.009G168200 Potri.009G169900 Potri.010G000100 Potri.010G001200 Potri.010G001300 Potri.010G002100 Potri.010G014900 Potri.010G015700 Potri.010G018000 Potri.010G019000 Potri.010G020600 Potri.010G024700 Potri.010G025100 Potri.010G026200 Potri.010G028100 Potri.010G028200 Potri.010G029500 Potri.010G032300 Potri.010G036000 Potri.010G038400 Potri.010G038900 Potri.010G039600 Potri.010G043700 Potri.010G044400 Potri.010G045500
Potri.010G046200 Potri.010G046800 Potri.010G048400 Potri.010G051900 Potri.010G052400 Potri.010G053200 Potri.010G054100 Potri.010G054800 Potri.010G056300 Potri.010G063000 Potri.010G064400 Potri.010G064600 Potri.010G064800 Potri.010G068100 Potri.010G069000 Potri.010G070700 Potri.010G071000 Potri.010G071500 Potri.010G073300 Potri.010G075000 Potri.010G075200 Potri.010G075300 Potri.010G075500 Potri.010G075800 Potri.010G076800
Potri.010G076900 Potri.010G077300 Potri.010G077800 Potri.010G078900 Potri.010G079000 Potri.010G082400 Potri.010G085100 Potri.010G087100 Potri.010G089400 Potri.010G093000 Potri.010G094200 Potri.010G094800 Potri.010G096900 Potri.010G097900 Potri.010G098900 Potri.010G104700 Potri.010G105200 Potri.010G105800 Potri.010G106000 Potri.010G106300 Potri.010G106700 Potri.010G111900 Potri.010G112100 Potri.010G113300 Potri.010G114900
Potri.010G118000 Potri.010G119700 Potri.010G121600 Potri.010G124200 Potri.010G124600 Potri.010G126000 Potri.010G131900 Potri.010G135700 Potri.010G136700 Potri.010G137400 Potri.010G138200 Potri.010G139000 Potri.010G141300 Potri.010G143000 Potri.010G145500 Potri.010G146500 Potri.010G147300 Potri.010G148300 Potri.010G150900 Potri.010G151200 Potri.010G152300 Potri.010G153000 Potri.010G158900 Potri.010G159000 Potri.010G160800
Potri.010G161900 Potri.010G163100 Potri.010G163300 Potri.010G163700 Potri.010G164000 Potri.010G165100 Potri.010G165200 Potri.010G169200 Potri.010G170000 Potri.010G170200 Potri.010G171100 Potri.010G171600 Potri.010G177700 Potri.010G177800 Potri.010G178600 Potri.010G178800 Potri.010G184000 Potri.010G185300 Potri.010G189700 Potri.010G190800 Potri.010G194600 Potri.010G195200 Potri.010G196600 Potri.010G197000 Potri.010G197700
Potri.010G198700 Potri.010G198900 Potri.010G202600 Potri.010G202800 Potri.010G204800 Potri.010G207700 Potri.010G208800 Potri.010G211300 Potri.010G211500 Potri.010G212200 Potri.010G213800 Potri.010G216300 Potri.010G219500 Potri.010G219700 Potri.010G221900 Potri.010G223300 Potri.010G224600 Potri.010G225900 Potri.010G227000 Potri.010G227200 Potri.010G231700 Potri.010G232400 Potri.010G238400 Potri.010G240800 Potri.010G241000
Potri.010G241300 Potri.010G242300 Potri.010G243600 Potri.010G244100 Potri.010G246200 Potri.010G246500 Potri.010G248000 Potri.010G248500 Potri.010G249700 Potri.010G250500 Potri.010G251800 Potri.010G253800 Potri.010G255200 Potri.011G003900 Potri.011G011200 Potri.011G011400 Potri.011G013300 Potri.011G020100 Potri.011G021000 Potri.011G022500 Potri.011G027700 Potri.011G031700 Potri.011G037300 Potri.011G041700 Potri.011G044100
Potri.011G046100 Potri.011G047000 Potri.011G048800 Potri.011G052100 Potri.011G052200 Potri.011G052400 Potri.011G052500 Potri.011G057800 Potri.011G063200 Potri.011G067900 Potri.011G068000 Potri.011G069400 Potri.011G070300 Potri.011G071400 Potri.011G071500 Potri.011G075200 Potri.011G078400 Potri.011G079200 Potri.011G083000 Potri.011G083600 Potri.011G084300 Potri.011G086200 Potri.011G087200 Potri.011G087300 Potri.011G090500
Potri.011G090600 Potri.011G091100 Potri.011G091200 Potri.011G091400 Potri.011G093300 Potri.011G100100 Potri.011G108100 Potri.011G108400 Potri.011G108800 Potri.011G108900 Potri.011G111600 Potri.011G116600 Potri.011G117000 Potri.011G117600 Potri.011G122500 Potri.011G123500 Potri.011G123600 Potri.011G123900 Potri.011G124000 Potri.011G125400 Potri.011G126300 Potri.011G127800 Potri.011G128700 Potri.011G131000 Potri.011G131700
Potri.011G132400 Potri.011G137500 Potri.011G138000 Potri.011G139400 Potri.011G140500 Potri.011G142300 Potri.011G142700 Potri.011G143900 Potri.011G144500 Potri.011G154300 Potri.011G154500 Potri.011G154900 Potri.011G162000 Potri.011G163400 Potri.011G165400 Potri.011G166700 Potri.011G167000 Potri.011G169800 Potri.011G170000 Potri.012G000900 Potri.012G002900 Potri.012G003300 Potri.012G008400 Potri.012G009300 Potri.012G010500
Potri.012G012300 Potri.012G015400 Potri.012G016700 Potri.012G019900 Potri.012G020800 Potri.012G021700 Potri.012G026300 Potri.012G027000 Potri.012G028300 Potri.012G029400 Potri.012G029700 Potri.012G030800 Potri.012G034300 Potri.012G036100 Potri.012G038300 Potri.012G039900 Potri.012G040000 Potri.012G041500 Potri.012G042600 Potri.012G044600 Potri.012G044700 Potri.012G045100 Potri.012G045400 Potri.012G047200 Potri.012G047400
Potri.012G048600 Potri.012G048900 Potri.012G049100 Potri.012G051400 Potri.012G052800 Potri.012G054200 Potri.012G054800 Potri.012G055500 Potri.012G059400 Potri.012G062400 Potri.012G062600 Potri.012G064000 Potri.012G065000 Potri.012G065100 Potri.012G065700 Potri.012G068700 Potri.012G070300 Potri.012G071800 Potri.012G081400 Potri.012G083400 Potri.012G083600 Potri.012G084300 Potri.012G084800 Potri.012G087800 Potri.012G090400
Potri.012G091100 Potri.012G092000 Potri.012G093800 Potri.012G094200 Potri.012G094300 Potri.012G094500 Potri.012G102500 Potri.012G109100 Potri.012G111000 Potri.012G112900 Potri.012G115800 Potri.012G116600 Potri.012G119000 Potri.012G122000 Potri.012G123400 Potri.012G124000 Potri.012G124100 Potri.012G126300 Potri.012G128000 Potri.012G130600 Potri.012G131500 Potri.012G132600 Potri.012G133500 Potri.012G135900 Potri.012G137600
Potri.012G138800 Potri.012G140700 Potri.012G141400 Potri.012G145400 Potri.013G000100 Potri.013G003000 Potri.013G003100 Potri.013G004000 Potri.013G007400 Potri.013G009500 Potri.013G010000 Potri.013G011100 Potri.013G012300 Potri.013G013900 Potri.013G014300 Potri.013G017400 Potri.013G026400 Potri.013G026500 Potri.013G028800 Potri.013G028900 Potri.013G029800 Potri.013G031400 Potri.013G032300 Potri.013G034700 Potri.013G035900
Potri.013G036400 Potri.013G037600 Potri.013G037900 Potri.013G039100 Potri.013G039600 Potri.013G040500 Potri.013G043400 Potri.013G044700 Potri.013G046500 Potri.013G047700 Potri.013G049400 Potri.013G052200 Potri.013G055100 Potri.013G055900 Potri.013G056400 Potri.013G056500 Potri.013G057500 Potri.013G058200 Potri.013G062600 Potri.013G067000 Potri.013G067300 Potri.013G068900 Potri.013G070000 Potri.013G075700 Potri.013G078500
Potri.013G087900 Potri.013G090200 Potri.013G092000 Potri.013G096100 Potri.013G098600 Potri.013G098700 Potri.013G099500 Potri.013G102200 Potri.013G102700 Potri.013G103400 Potri.013G111800 Potri.013G113300 Potri.013G114800 Potri.013G115000 Potri.013G116200 Potri.013G117000 Potri.013G118700 Potri.013G128800 Potri.013G128900 Potri.013G129400 Potri.013G130000 Potri.013G130400 Potri.013G131100 Potri.013G131600 Potri.013G132900
Potri.013G145500 Potri.013G152300 Potri.013G154000 Potri.013G154800 Potri.013G157300 Potri.013G157600 Potri.014G000700 Potri.014G003500 Potri.014G005500 Potri.014G005900 Potri.014G007400 Potri.014G007500 Potri.014G007800 Potri.014G009000 Potri.014G010400 Potri.014G011200 Potri.014G011900 Potri.014G012300 Potri.014G015100 Potri.014G016600 Potri.014G016800 Potri.014G017800 Potri.014G018100 Potri.014G018400 Potri.014G019400
Potri.014G019500 Potri.014G019600 Potri.014G020300 Potri.014G022800 Potri.014G024300 Potri.014G024400 Potri.014G024500 Potri.014G025500 Potri.014G029100 Potri.014G031500 Potri.014G032800 Potri.014G041900 Potri.014G042900 Potri.014G043800 Potri.014G043900 Potri.014G045200 Potri.014G046300 Potri.014G047000 Potri.014G047500 Potri.014G047700 Potri.014G047900 Potri.014G050800 Potri.014G051200 Potri.014G051500 Potri.014G052500
Potri.014G053300 Potri.014G053600 Potri.014G053800 Potri.014G056800 Potri.014G061300 Potri.014G063100 Potri.014G064500 Potri.014G064800 Potri.014G067100 Potri.014G067700 Potri.014G070100 Potri.014G073300 Potri.014G075000 Potri.014G075100 Potri.014G077200 Potri.014G078000 Potri.014G083000 Potri.014G083500 Potri.014G083900 Potri.014G092100 Potri.014G097000 Potri.014G097100 Potri.014G098100 Potri.014G099200 Potri.014G106000
Potri.014G106100 Potri.014G106400 Potri.014G106600 Potri.014G107000 Potri.014G107700 Potri.014G107900 Potri.014G108000 Potri.014G108800 Potri.014G109500 Potri.014G114100 Potri.014G114300 Potri.014G116000 Potri.014G117500 Potri.014G119300 Potri.014G121200 Potri.014G122400 Potri.014G126100 Potri.014G126800 Potri.014G129000 Potri.014G129600 Potri.014G130000 Potri.014G131000 Potri.014G133900 Potri.014G134200 Potri.014G136400
Potri.014G137500 Potri.014G137900 Potri.014G139500 Potri.014G139800 Potri.014G140200 Potri.014G140500 Potri.014G142000 Potri.014G145500 Potri.014G147100 Potri.014G152000 Potri.014G153600 Potri.014G154100 Potri.014G154200 Potri.014G154400 Potri.014G155500 Potri.014G156000 Potri.014G156500 Potri.014G158500 Potri.014G159200 Potri.014G163500 Potri.014G164200 Potri.014G166700 Potri.014G167900 Potri.014G168100 Potri.014G168600
Potri.014G171600 Potri.014G172400 Potri.014G173300 Potri.014G173900 Potri.014G178000 Potri.014G181300 Potri.014G182900 Potri.014G183600 Potri.014G183700 Potri.014G186100 Potri.014G189000 Potri.014G190000 Potri.014G192300 Potri.014G192500 Potri.014G193900 Potri.014G197300 Potri.014G197700 Potri.014G198300 Potri.014G198400 Potri.015G003100 Potri.015G004800 Potri.015G007800 Potri.015G008200 Potri.015G008500 Potri.015G010000
Potri.015G010300 Potri.015G012900 Potri.015G014400 Potri.015G014900 Potri.015G015100 Potri.015G027600 Potri.015G028000 Potri.015G030000 Potri.015G031000 Potri.015G031300 Potri.015G033500 Potri.015G034600 Potri.015G034900 Potri.015G035900 Potri.015G037500 Potri.015G037600 Potri.015G039700 Potri.015G040600 Potri.015G040700 Potri.015G042900 Potri.015G045500 Potri.015G046000 Potri.015G047200 Potri.015G047600 Potri.015G051600
Potri.015G052600 Potri.015G054400 Potri.015G055900 Potri.015G056600 Potri.015G057300 Potri.015G059500 Potri.015G061700 Potri.015G061800 Potri.015G063300 Potri.015G067100 Potri.015G069700 Potri.015G069800 Potri.015G070200 Potri.015G070800 Potri.015G070900 Potri.015G073900 Potri.015G076100 Potri.015G076200 Potri.015G077200 Potri.015G078300 Potri.015G081700 Potri.015G082100 Potri.015G083200 Potri.015G087700 Potri.015G088700
Potri.015G089300 Potri.015G092300 Potri.015G092500 Potri.015G093300 Potri.015G097900 Potri.015G100100 Potri.015G100400 Potri.015G101900 Potri.015G105300 Potri.015G109200 Potri.015G109300 Potri.015G111700 Potri.015G112300 Potri.015G112800 Potri.015G121700 Potri.015G122500 Potri.015G122800 Potri.015G123600 Potri.015G125100 Potri.015G125400 Potri.015G128900 Potri.015G129000 Potri.015G132100 Potri.015G135700 Potri.015G136300
Potri.015G137200 Potri.015G140000 Potri.015G143100 Potri.015G145000 Potri.015G145400 Potri.015G148500 Potri.016G000500 Potri.016G000900 Potri.016G002500 Potri.016G006700 Potri.016G007400 Potri.016G008000 Potri.016G009400 Potri.016G011200 Potri.016G011300 Potri.016G012100 Potri.016G014500 Potri.016G015700 Potri.016G017900 Potri.016G018700 Potri.016G019200 Potri.016G019700 Potri.016G021200 Potri.016G021700 Potri.016G024500
Potri.016G025300 Potri.016G025400 Potri.016G028600 Potri.016G028700 Potri.016G031400 Potri.016G031600 Potri.016G033600 Potri.016G033900 Potri.016G034000 Potri.016G036700 Potri.016G037400 Potri.016G038100 Potri.016G041000 Potri.016G042400 Potri.016G047100 Potri.016G049200 Potri.016G050900 Potri.016G052200 Potri.016G052400 Potri.016G052800 Potri.016G056100 Potri.016G058000 Potri.016G059400 Potri.016G060300 Potri.016G063900
Potri.016G064100 Potri.016G064300 Potri.016G065600 Potri.016G066200 Potri.016G066400 Potri.016G072400 Potri.016G072700 Potri.016G072900 Potri.016G073000 Potri.016G075500 Potri.016G085300 Potri.016G087100 Potri.016G090900 Potri.016G092500 Potri.016G095000 Potri.016G096400 Potri.016G097200 Potri.016G099100 Potri.016G101900 Potri.016G107700 Potri.016G111000 Potri.016G115600 Potri.016G116400 Potri.016G122000 Potri.016G124100
Potri.016G125400 Potri.016G130000 Potri.016G130900 Potri.016G132300 Potri.016G134300 Potri.016G135500 Potri.016G135700 Potri.016G140100 Potri.016G141100 Potri.016G141500 Potri.016G143600 Potri.016G143700 Potri.017G000300 Potri.017G001300 Potri.017G001500 Potri.017G001800 Potri.017G002100 Potri.017G002400 Potri.017G003000 Potri.017G003300 Potri.017G003900 Potri.017G004600 Potri.017G005100 Potri.017G005700 Potri.017G007300
Potri.017G018900 Potri.017G019200 Potri.017G021500 Potri.017G022000 Potri.017G025700 Potri.017G029700 Potri.017G029900 Potri.017G030200 Potri.017G030400 Potri.017G030500 Potri.017G038200 Potri.017G038900 Potri.017G040800 Potri.017G041000 Potri.017G042700 Potri.017G043000 Potri.017G043200 Potri.017G051100 Potri.017G053100 Potri.017G055600 Potri.017G058400 Potri.017G059400 Potri.017G059900 Potri.017G062900 Potri.017G064100
Potri.017G064500 Potri.017G064800 Potri.017G065700 Potri.017G065900 Potri.017G066700 Potri.017G067200 Potri.017G068500 Potri.017G070200 Potri.017G072500 Potri.017G076900 Potri.017G078900 Potri.017G081400 Potri.017G081500 Potri.017G082400 Potri.017G084600 Potri.017G086200 Potri.017G086300 Potri.017G089300 Potri.017G089700 Potri.017G091100 Potri.017G092100 Potri.017G093600 Potri.017G095100 Potri.017G096900 Potri.017G099000
Potri.017G100000 Potri.017G102000 Potri.017G103800 Potri.017G104900 Potri.017G107200 Potri.017G110800 Potri.017G111400 Potri.017G112400 Potri.017G113500 Potri.017G115400 Potri.017G115700 Potri.017G121400 Potri.017G121600 Potri.017G122000 Potri.017G122700 Potri.017G122900 Potri.017G123500 Potri.017G123600 Potri.017G123700 Potri.017G123800 Potri.017G126500 Potri.017G127800 Potri.017G133000 Potri.017G135500 Potri.017G137500
Potri.017G138800 Potri.017G139800 Potri.017G144700 Potri.017G146200 Potri.017G149000 Potri.017G149200 Potri.017G150500 Potri.017G151200 Potri.017G151800 Potri.017G154000 Potri.018G000600 Potri.018G000700 Potri.018G003800 Potri.018G004700 Potri.018G015400 Potri.018G017500 Potri.018G018800 Potri.018G022600 Potri.018G024100 Potri.018G029000 Potri.018G037900 Potri.018G038400 Potri.018G040300 Potri.018G048300 Potri.018G049500
Potri.018G050500 Potri.018G053200 Potri.018G054000 Potri.018G054800 Potri.018G055400 Potri.018G055900 Potri.018G059200 Potri.018G059400 Potri.018G060000 Potri.018G060400 Potri.018G065800 Potri.018G066800 Potri.018G067100 Potri.018G067800 Potri.018G068000 Potri.018G071700 Potri.018G072100 Potri.018G072800 Potri.018G073500 Potri.018G073600 Potri.018G073900 Potri.018G076800 Potri.018G084500 Potri.018G085300 Potri.018G085400
Potri.018G089700 Potri.018G092400 Potri.018G093900 Potri.018G094900 Potri.018G095800 Potri.018G100200 Potri.018G107500 Potri.018G114400 Potri.018G116700 Potri.018G119300 Potri.018G123700 Potri.018G125400 Potri.018G125500 Potri.018G125900 Potri.018G126500 Potri.018G127900 Potri.018G128300 Potri.018G131100 Potri.018G131800 Potri.018G133000 Potri.018G134800 Potri.018G135100 Potri.018G136400 Potri.018G136600 Potri.018G136900
Potri.018G137300 Potri.018G138500 Potri.018G140600 Potri.018G142900 Potri.018G143600 Potri.018G144900 Potri.018G145100 Potri.018G147800 Potri.018G148100 Potri.018G149100 Potri.018G149900 Potri.018G152400 Potri.019G000100 Potri.019G003000 Potri.019G003800 Potri.019G007400 Potri.019G008700 Potri.019G009300 Potri.019G012400 Potri.019G012600 Potri.019G012700 Potri.019G013000 Potri.019G014000 Potri.019G017000 Potri.019G017100
Potri.019G017200 Potri.019G017600 Potri.019G018700 Potri.019G019900 Potri.019G021400 Potri.019G021600 Potri.019G023000 Potri.019G024800 Potri.019G025400 Potri.019G025700 Potri.019G027200 Potri.019G029100 Potri.019G029400 Potri.019G031600 Potri.019G031900 Potri.019G033300 Potri.019G033500 Potri.019G035900 Potri.019G039000 Potri.019G039500 Potri.019G043500 Potri.019G044700 Potri.019G048200 Potri.019G048400 Potri.019G049500
Potri.019G050200 Potri.019G051300 Potri.019G057500 Potri.019G062200 Potri.019G062400 Potri.019G066900 Potri.019G068200 Potri.019G069900 Potri.019G073100 Potri.019G075200 Potri.019G076800 Potri.019G077200 Potri.019G082000 Potri.019G085700 Potri.019G089100 Potri.019G089300 Potri.019G094400 Potri.019G094500 Potri.019G095100 Potri.019G097700 Potri.019G101600 Potri.019G107100 Potri.019G108500 Potri.019G108600 Potri.019G111300
Potri.019G116900 Potri.019G117100 Potri.019G118600 Potri.019G118900 Potri.019G119800 Potri.019G128900 Potri.019G129800 Potri.019G130700 Potri.019G130800 Potri.019G131300 Potri.019G132200 Potri.019G132900 Potri.019G133200 Potri.019G133400 Potri.019G134000 Potri.T001900 Potri.T002600 Potri.T004100 Potri.T004400 Potri.T007400 Potri.T008600 Potri.T013100 Potri.T014200 Potri.T017100 Potri.T017700
Potri.T018200 Potri.T018700 Potri.T020800 Potri.T022300 Potri.T023800 Potri.T029900 Potri.T034600 Potri.T039000 Potri.T042400 Potri.T042600 Potri.T043300 Potri.T045200 Potri.T045800 Potri.T046900 Potri.T053400 Potri.T053600 Potri.T055200 Potri.T055500 Potri.T059200 Potri.T065200 Potri.T065300 Potri.T067600 Potri.T068700 Potri.T072500 Potri.T073300
Potri.T074800 Potri.T075700 Potri.T076000 Potri.T077000 Potri.T077400 Potri.T078000 Potri.T079500 Potri.T079800 Potri.T082200 Potri.T083100 Potri.T093800 Potri.T094600 Potri.T099900 Potri.T101900 Potri.T103700 Potri.T105100 Potri.T108900 Potri.T109900 Potri.T110400 Potri.T111500 Potri.T115500 Potri.T117000 Potri.T118300 Potri.T118500 Potri.T119700
Potri.T119800 Potri.T121300 Potri.T125600 Potri.T130400 Potri.T131400 Potri.T134100 Potri.T141400 Potri.T143800 Potri.T144300 Potri.T145400 Potri.T150300 Potri.T152800 Potri.T153900 Potri.T155600 Potri.T162100 Potri.T162200 Potri.T165100 Potri.T166500 Potri.T169200 Potri.T171800 Potri.T180700 Potri.T180800

Regulon: Potri.001G267300 targets
